# Eddm3b
Organism: Mus musculus (translated from human by orthology)
Evidence: text mining, prediction, high-throughput screens or automatic expansion of pathway diagrams; not curated as such by hand
Identifier: Q8K0E4

Text-mined or predicted regulation:
1. Transcription factors without a cited paper, each regulates transcription of Eddm3b: Foxa1 [PAZAR, DoRothEA confidence D]